CDP-diacylglycerol biosynthesis in Striga asiatica

Class: Phospholipid metabolism. Proteins placed by automatic annotation (unreviewed entries).

Sub-pathway: CDP-diacylglycerol from sn-glycerol 3-phosphate
Step 2 of 3: 1-acylglycerol-3-phosphate O-acyltransferase (EC 2.3.1.51). Genes: STAS_05905 (A0A5A7PBA8), STAS_19448 (A0A5A7QE38), STAS_29948 (A0A5A7R805), STAS_32696 (A0A5A7RCD4), STAS_34955 (A0A5A7RJ00)
  a 1-acyl-sn-glycero-3-phosphate + an acyl-CoA = a 1,2-diacyl-sn-glycero-3-phosphate + CoA [RHEA:19709]
Step 3 of 3: phosphatidate cytidylyltransferase (EC 2.7.7.41). Genes: STAS_01078 (A0A5A7NYC4), STAS_07194 (A0A5A7PF96), STAS_08968 (A0A5A7PJ39), STAS_18313 (A0A5A7Q9F2), STAS_32414 (A0A5A7RBC3)
  a 1,2-diacyl-sn-glycero-3-phosphate + CTP + H(+) = a CDP-1,2-diacyl-sn-glycerol + diphosphate [RHEA:16229]

Not placed at a step:
Other members. Genes: STAS_10892 (A0A5A7PPS3), STAS_18527 (A0A5A7QA42)
